Pathway: Central carbon metabolism in cancer - Alexandromys fortis (reed vole)
KEGG pathway mfot05230
Organism: Alexandromys fortis (reed vole) (Eukaryotes > Animals > Mammals > Rodents)
Genes are placed on KEGG's reference pathway by orthology. The organism may not use every step.
Class: Human Diseases > Cancer: overview

Malignant transformation of cells requires specific adaptations of cellular metabolism to support growth and survival. In the early twentieth century, Otto Warburg established that there are fundamental differences in the central metabolic pathways operating in malignant tissue. He showed that cancer cells consume a large amount of glucose, maintain high rate of glycolysis and convert a majority of glucose into lactic acid even under normal oxygen concentrations (Warburg's Effects). More recently, it has been recognized that the 'Warburg effect' encompasses a similarly increased utilization of glutamine. From the intermediate molecules provided by enhanced glycolysis and glutaminolysis, cancer cells synthesize most of the macromolecules required for the duplication of their biomass and genome. These cancer-specific alterations represent a major consequence of genetic mutations and the ensuing changes of signalling pathways in cancer cells. Three transcription factors, c-MYC, HIF-1 and p53, are key regulators and coordinate regulation of cancer metabolism in different ways, and many other oncogenes and tumor suppressor genes cluster along the signaling pathways that regulate c-MYC, HIF-1 and p53.

## Interactions and regulation (reference wiring, genes placed by orthology)
Key: -> activation, -| inhibition, => induced expression, =| repressed expression, --- binding, -+- dissociation, ..> indirect effect, -/- lost interaction, ... state change.
Tp53 -> Sco2 (indirect effect)
Sirt6 -| Myc; Hif1a
Kit group (Kit, Met, Ret, Egfr, Erbb2, Ntrk1, Ntrk3, Pdgfra, Pdgfrb, Fgfr1, Fgfr2, Fgfr3, Flt3) -> Hras/Kras/Nras (indirect effect)
Hras/Kras/Nras -> Raf1
Raf1 -> Map2k1/Map2k2 (phosphorylation)
Map2k1/Map2k2 -> Mapk1/Mapk3 (phosphorylation)
Mapk1/Mapk3 -> Myc (phosphorylation)
Myc => Gls2/Gls; Slc1a5; Slc2a2; Slc2a1; Hk1 group (Hk1, Hkdc1, Hk3, Hk2); Pgam2 group (Pgam2, Pgam1, 126490695 [PGAM], 126497327 [PGAM], 126497977 [PGAM], 126500236 [PGAM]); Pkm; Ldhb group (Ldhb, 126493715 [LDH], 126493723 [LDH], 126497605 [LDH], 126505665 [LDH], 126508312 [LDH])
Tp53 -/- Sco2
Tp53 -/- G6pd; Slc2a1/Slc2a2
Sirt6 -/- Myc; Hif1a
Hif1a => Slc2a1; Hk1 group; Pgam2 group; Ldhb group; Pkm; Pfkm/Pfkp/Pfkl; Pdk1
Egfr -> Pik3ca group (Pik3ca, Pik3cb, Pik3cd, Pik3r2, Pik3r3, Pik3r1) (indirect effect)
Pik3ca group -> Akt2/Akt3/Akt1 (indirect effect)
Akt2/Akt3/Akt1 -> Mtor (indirect effect)
Mtor -> Hif1a; Slc7a5 (indirect effect)
Erbb2 -> Pik3ca group (indirect effect)
Met -> Pik3ca group (indirect effect)
Tp53 -/- Tigar
Pdk1 -| Pdha2/Pdha1/Pdhb

## Genes
126493715: L-lactate dehydrogenase C chain-like [K00016; EC 1.1.1.27]
126493723: L-lactate dehydrogenase A chain isoform X1 [K00016; EC 1.1.1.27]
Ldhb (126497326): L-lactate dehydrogenase B chain [K00016; EC 1.1.1.27]
126497605: L-lactate dehydrogenase A-like 6A [K00016; EC 1.1.1.27]
126505665: L-lactate dehydrogenase A chain-like [K00016; EC 1.1.1.27]
126508312: L-lactate dehydrogenase A chain-like [K00016; EC 1.1.1.27]
Idh2 (126508606): isocitrate dehydrogenase [NADP], mitochondrial [K00031; EC 1.1.1.42]
Idh1 (126508804): isocitrate dehydrogenase [NADP] cytoplasmic [K00031; EC 1.1.1.42]
G6pd (126490255): glucose-6-phosphate 1-dehydrogenase [K00036; EC 1.1.1.49, 1.1.1.363]
Pdha2 (126488334): pyruvate dehydrogenase E1 component subunit alpha, testis-specific form, mitochondrial isoform X1 [K00161; EC 1.2.4.1]
Pdha1 (126515030): pyruvate dehydrogenase E1 component subunit alpha, somatic form, mitochondrial [K00161; EC 1.2.4.1]
Pdhb (126513027): pyruvate dehydrogenase E1 component subunit beta, mitochondrial [K00162; EC 1.2.4.1]
Hk1 (126499267): hexokinase-1 isoform X1 [K00844; EC 2.7.1.1]
Hkdc1 (126499285): hexokinase HKDC1 [K00844; EC 2.7.1.1]
Hk3 (126503029): hexokinase-3 isoform X1 [K00844; EC 2.7.1.1]
Hk2 (126515347): hexokinase-2 [K00844; EC 2.7.1.1]
Pfkm (126492462): ATP-dependent 6-phosphofructokinase, muscle type isoform X1 [K00850; EC 2.7.1.11]
Pfkp (126501542): ATP-dependent 6-phosphofructokinase, platelet type isoform X1 [K00850; EC 2.7.1.11]
Pfkl (126502807): ATP-dependent 6-phosphofructokinase, liver type [K00850; EC 2.7.1.11]
Pkm (126507458): pyruvate kinase PKM isoform X1 [K00873; EC 2.7.1.40]
Pik3ca (126499173): phosphatidylinositol 4,5-bisphosphate 3-kinase catalytic subunit alpha isoform [K00922; EC 2.7.1.153]
Pik3cb (126499912): phosphatidylinositol 4,5-bisphosphate 3-kinase catalytic subunit beta isoform isoform X1 [K00922; EC 2.7.1.153]
Pik3cd (126508229): phosphatidylinositol 4,5-bisphosphate 3-kinase catalytic subunit delta isoform isoform X1 [K00922; EC 2.7.1.153]
Gls2 (126492025): glutaminase liver isoform, mitochondrial isoform X1 [K01425; EC 3.5.1.2]
Gls (126511874): glutaminase kidney isoform, mitochondrial isoform X1 [K01425; EC 3.5.1.2]
126490695: phosphoglycerate mutase 1-like [K01834; EC 5.4.2.11]
126497327: phosphoglycerate mutase 1-like [K01834; EC 5.4.2.11]
126497977: phosphoglycerate mutase 1-like [K01834; EC 5.4.2.11]
126500236: phosphoglycerate mutase 1-like [K01834; EC 5.4.2.11]
Pgam2 (126500929): phosphoglycerate mutase 2 [K01834; EC 5.4.2.11]
Pgam1 (126504580): phosphoglycerate mutase 1 [K01834; EC 5.4.2.11]
Pik3r2 (126491758): phosphatidylinositol 3-kinase regulatory subunit beta [K02649]
Pik3r3 (126494148): phosphatidylinositol 3-kinase regulatory subunit gamma [K02649]
Pik3r1 (126512534): phosphatidylinositol 3-kinase regulatory subunit alpha isoform X1 [K02649]
Hras (126498807): GTPase HRas [K02833]
Ntrk1 (126486514): high affinity nerve growth factor receptor [K03176; EC 2.7.10.1]
Egfr (126500934): epidermal growth factor receptor isoform X1 [K04361; EC 2.7.10.1]
Fgfr1 (126504434): LOW QUALITY PROTEIN: fibroblast growth factor receptor 1 [K04362; EC 2.7.10.1]
Pdgfra (126506425): platelet-derived growth factor receptor alpha [K04363; EC 2.7.10.1]
Raf1 (126505550): RAF proto-oncogene serine/threonine-protein kinase isoform X1 [K04366; EC 2.7.11.1]
Map2k1 (126507499): dual specificity mitogen-activated protein kinase kinase 1 isoform X1 [K04368; EC 2.7.12.2]
Map2k2 (126489299): dual specificity mitogen-activated protein kinase kinase 2 isoform X1 [K04369; EC 2.7.12.2]
Mapk1 (126489023): mitogen-activated protein kinase 1 [K04371; EC 2.7.11.24]
Mapk3 (126515955): mitogen-activated protein kinase 3 [K04371; EC 2.7.11.24]
Myc (126503554): myc proto-oncogene protein [K04377]
Tp53 (126513928): cellular tumor antigen p53 isoform X1 [K04451]
Akt2 (126492538): RAC-beta serine/threonine-protein kinase [K04456; EC 2.7.11.1]
Akt3 (126502126): RAC-gamma serine/threonine-protein kinase isoform X1 [K04456; EC 2.7.11.1]
Akt1 (126509082): RAC-alpha serine/threonine-protein kinase [K04456; EC 2.7.11.1]
Erbb2 (126510532): receptor tyrosine-protein kinase erbB-2 [K05083; EC 2.7.10.1]
Pdgfrb (126511093): platelet-derived growth factor receptor beta isoform X1 [K05089; EC 2.7.10.1]
Kit (126506503): mast/stem cell growth factor receptor Kit isoform X1 [K05091; EC 2.7.10.1]
Flt3 (126513533): receptor-type tyrosine-protein kinase FLT3 [K05092; EC 2.7.10.1]
Fgfr2 (126515859): fibroblast growth factor receptor 2 isoform X1 [K05093; EC 2.7.10.1]
Fgfr3 (126500888): fibroblast growth factor receptor 3 isoform X1 [K05094; EC 2.7.10.1]
Met (126503908): hepatocyte growth factor receptor [K05099; EC 2.7.10.1]
Ntrk3 (126508680): NT-3 growth factor receptor isoform X1 [K05101; EC 2.7.10.1]
Ret (126505488): proto-oncogene tyrosine-protein kinase receptor Ret isoform X1 [K05126; EC 2.7.10.1]
Slc1a5 (126494796): solute carrier family 1 (neutral amino acid transporter), member 5 [K05616]
Mtor (126508140): serine/threonine-protein kinase mTOR [K07203; EC 2.7.11.1]
Slc2a1 (126513152): solute carrier family 2, facilitated glucose transporter member 1 [K07299]
Slc2a2 (126501434): MFS transporter, SP family, solute carrier family 2 (facilitated glucose transporter), member 2 [K07593]
Kras (126515221): GTPase KRas isoform X1 [K07827]
Nras (126510868): GTPase NRas [K07828]
Slc16a3 (126500313): MFS transporter, MCT family, solute carrier family 16 (monocarboxylic acid transporters), member 3 [K08180]
Hif1a (126508397): hypoxia-inducible factor 1-alpha isoform X1 [K08268]
Sirt3 (126498264): NAD-dependent protein deacetylase sirtuin-3, mitochondrial isoform X1 [K11413; EC 2.3.1.286]
Sirt6 (126489347): NAD-dependent protein deacylase sirtuin-6 isoform X1 [K11416; EC 2.3.1.286]
Pdk1 (126488668): pyruvate dehydrogenase (acetyl-transferring) kinase isozyme 1, mitochondrial [K12077; EC 2.7.11.2]
Gck (126500978): hexokinase-4 isoform X1 [K12407; EC 2.7.1.2]
Slc7a5 (126515544): solute carrier family 7 (L-type amino acid transporter), member 5 [K13780]
Tigar (126488493): fructose-2,6-bisphosphatase TIGAR [K14634; EC 3.1.3.46]
Sco2 (126492213): protein SCO2 [K23755]
